One subsystem of EMBL GEMs Thioalkalivibrio versutus D301, a genome-scale metabolic model of Thioalkalivibrio versutus D301: 5 reactions and 6 genes.
The model file names no subsystems; reactions are grouped by the subsystem or pathway that their identifiers have in BiGG, VMH, KEGG or MetaCyc, so a group may be only a fragment of its pathway.

1. Glutamine synthetase, EC 6.3.1.2
   ATP + L-Glutamate + Ammonium -> ADP + L-Glutamine + H+ + Phosphate  (cytosol)
   Genes: WP_018175903.1

2. Glutamate synthase (NADPH), EC 1.4.1.13
   2-Oxoglutarate + L-Glutamine + H+ + NADPH -> 2 L-Glutamate + NADP+  (cytosol)
   Genes: WP_018176190.1 and WP_047250660.1

3. Glutamate Decarboxylase, EC 4.1.1.15
   L-Glutamate + H+ -> 4-Aminobutanoate + CO2  (cytosol)
   Genes: WP_047250612.1

4. Glutamate dehydrogenase  NAD, EC 1.4.1.4
   L-Glutamate + H2O + NAD+ -> 2-Oxoglutarate + H+ + NADH + Ammonium  (cytosol)
   Genes: WP_047251170.1

5. Glutamate dehydrogenase (NADP), EC 1.4.1.4
   L-Glutamate + H2O + NADP+ <-> 2-Oxoglutarate + H+ + NADPH + Ammonium  (cytosol)
   Genes: WP_018937476.1 or WP_047251170.1

Genes: WP_018175903.1, WP_047250612.1, WP_047251170.1, WP_018937476.1, WP_018176190.1, WP_047250660.1

Subsystem: Glutamate metabolism